Pathway: DNA replication - Acinetobacter proteolyticus
KEGG pathway aprl03030
Organism: Acinetobacter proteolyticus (Prokaryotes > Bacteria > other Gammaproteobacteria > Acinetobacter)
The steps and any description are KEGG's general ones. This genome's genes are matched to them by orthology.
Only part of this genome's gene assignments is listed here.
Class: Genetic Information Processing > Replication and repair

Genes
* ligA (PY247_10040): NAD-dependent DNA ligase LigA [K01972; EC 6.5.1.2]
* PY247_11190: DnaB-like helicase C-terminal domain-containing protein [K02314; EC 5.6.2.3]
* dnaB (PY247_13630): replicative DNA helicase [K02314; EC 5.6.2.3]
* PY247_10355: CHC2 zinc finger domain-containing protein [K02316; EC 2.7.7.101]
* dnaN (PY247_05650): DNA polymerase III subunit beta [K02338; EC 2.7.7.7]
* holA (PY247_08640): DNA polymerase III subunit delta [K02340; EC 2.7.7.7]
* PY247_15405: DNA polymerase III subunit delta' [K02341; EC 2.7.7.7]
* dnaQ (PY247_21305): DNA polymerase III subunit epsilon [K14159; EC 3.1.26.4, 2.7.7.7]
